DTDP-L-rhamnose biosynthesis in Blautia luti

Class: Carbohydrate biosynthesis. Proteins placed by automatic annotation (unreviewed entries).

Member: dTDP-4-dehydrorhamnose 3,5-epimerase (EC 5.1.3.13). Genes: rmlC (RSSSTS7063_00829, A0A564W767), rfbC (RSSSTS7063_01301, A0A564W7R4)
  dTDP-4-dehydro-6-deoxy-alpha-D-glucose = dTDP-4-dehydro-beta-L-rhamnose [RHEA:16969]
Other members. Genes: rmlD_2 (RSSSTS7063_00427, A0A564W4J2), rmlD_1 (RSSSTS7063_00172, A0A564W4R2), rmlD_3 (RSSSTS7063_01302, A0A564W717)
